Erythritol degradation in Ruegeria faecimaris

Class: Carbohydrate metabolism. Proteins placed by automatic annotation (unreviewed entries).

Member: L-erythrulose-1-phosphate isomerase (EC 5.3.1.33). Genes: tpiA (SAMN06265380_101714, A0A521BBT9)
  L-erythrulose 1-phosphate = D-erythrulose 4-phosphate [RHEA:49588]
